Pathway: Lysine biosynthesis - Hymenobacter jejuensis
KEGG pathway hyj00300
Organism: Hymenobacter jejuensis (Prokaryotes > Bacteria > Bacteroidota > Hymenobacter)
Genes are placed on KEGG's reference pathway by orthology. The organism may not use every step.
Class: Metabolism > Amino acid metabolism

Lysine biosynthesis, DAP aminotransferase pathway, aspartate => lysine (module M00527, complete in this genome):
Step 1: L-Aspartate => 4-Phospho-L-aspartate. ATP + L-Aspartate <=> ADP + 4-Phospho-L-aspartate (R00480, EC 2.7.2.4). Catalysed by aspartate kinase: FHG12_20015, FHG12_01565; bifunctional aspartokinase / homoserine dehydrogenase 1: thrA (FHG12_08675).
Step 2: 4-Phospho-L-aspartate => L-Aspartate 4-semialdehyde. L-Aspartate 4-semialdehyde + Orthophosphate + NADP+ <=> 4-Phospho-L-aspartate + NADPH + H+ (R02291, EC 1.2.1.11). Catalysed by aspartate-semialdehyde dehydrogenase: FHG12_11230.
Step 3: L-Aspartate 4-semialdehyde => (2S,4S)-4-Hydroxy-2,3,4,5-tetrahydrodipicolinate. L-Aspartate 4-semialdehyde + Pyruvate <=> (2S,4S)-4-Hydroxy-2,3,4,5-tetrahydrodipicolinate + H2O (R10147, EC 4.3.3.7). Catalysed by 4-hydroxy-tetrahydrodipicolinate synthase: FHG12_19375.
Step 4: (2S,4S)-4-Hydroxy-2,3,4,5-tetrahydrodipicolinate => 2,3,4,5-Tetrahydrodipicolinate. 2,3,4,5-Tetrahydrodipicolinate + NAD+ + H2O <=> (2S,4S)-4-Hydroxy-2,3,4,5-tetrahydrodipicolinate + NADH + H+ (R04198, EC 1.17.1.8). Catalysed by 4-hydroxy-tetrahydrodipicolinate reductase: dapB (FHG12_14115). Alternatively: 2,3,4,5-Tetrahydrodipicolinate + NADP+ + H2O <=> (2S,4S)-4-Hydroxy-2,3,4,5-tetrahydrodipicolinate + NADPH + H+ (R04199, EC 1.17.1.8). Catalysed by 4-hydroxy-tetrahydrodipicolinate reductase: dapB.
Step 5: 2,3,4,5-Tetrahydrodipicolinate <=> LL-2,6-Diaminoheptanedioate. LL-2,6-Diaminoheptanedioate + 2-Oxoglutarate <=> 2,3,4,5-Tetrahydrodipicolinate + L-Glutamate + H2O (R07613, EC 2.6.1.83). Catalysed by LL-diaminopimelate aminotransferase: FHG12_08330.
Step 6: LL-2,6-Diaminoheptanedioate <=> meso-2,6-Diaminoheptanedioate (R02735, EC 5.1.1.7). Catalysed by diaminopimelate epimerase: FHG12_11930.
Step 7: meso-2,6-Diaminoheptanedioate => L-Lysine. meso-2,6-Diaminoheptanedioate <=> L-Lysine + CO2 (R00451, EC 4.1.1.20). Catalysed by diaminopimelate decarboxylase: lysA (FHG12_01570).

Lysine biosynthesis, succinyl-DAP pathway, aspartate => lysine (module M00016, partly present):
Step 1: L-Aspartate => 4-Phospho-L-aspartate. Reaction R00480 (FHG12_20015, FHG12_01565, thrA), as in step 1 of module M00527.
Step 2: 4-Phospho-L-aspartate => L-Aspartate 4-semialdehyde. Reaction R02291 (FHG12_11230), as in step 2 of module M00527.
Step 3: L-Aspartate 4-semialdehyde => (2S,4S)-4-Hydroxy-2,3,4,5-tetrahydrodipicolinate. Reaction R10147 (FHG12_19375), as in step 3 of module M00527.
Step 4: (2S,4S)-4-Hydroxy-2,3,4,5-tetrahydrodipicolinate => 2,3,4,5-Tetrahydrodipicolinate. Reaction R04198 (dapB), as in step 4 of module M00527. Alternatively: Reaction R04199 (dapB), as in step 4 of module M00527.
Step 5: 2,3,4,5-Tetrahydrodipicolinate => N-Succinyl-2-L-amino-6-oxoheptanedioate. Succinyl-CoA + 2,3,4,5-Tetrahydrodipicolinate + H2O <=> CoA + N-Succinyl-2-L-amino-6-oxoheptanedioate (R04365, EC 2.3.1.117). Catalysed by 2,3,4,5-tetrahydropyridine-2,6-dicarboxylate N-succinyltransferase: FHG12_19075.
Step 6: N-Succinyl-2-L-amino-6-oxoheptanedioate <=> N-Succinyl-LL-2,6-diaminoheptanedioate. N-Succinyl-LL-2,6-diaminoheptanedioate + 2-Oxoglutarate <=> N-Succinyl-2-L-amino-6-oxoheptanedioate + L-Glutamate (R04475, EC 2.6.1.17). Catalysed by acetylornithine/N-succinyldiaminopimelate aminotransferase: FHG12_09640.
Step 7: N-Succinyl-LL-2,6-diaminoheptanedioate => LL-2,6-Diaminoheptanedioate. Reaction R02734. No gene is listed for this step.
Step 8: LL-2,6-Diaminoheptanedioate <=> meso-2,6-Diaminoheptanedioate. Reaction R02735 (FHG12_11930), as in step 6 of module M00527.
Step 9: meso-2,6-Diaminoheptanedioate => L-Lysine. Reaction R00451 (lysA), as in step 7 of module M00527.

Further reactions:
- meso-2,6-Diaminoheptanedioate => UDP-N-acetylmuramoyl-L-alanyl-gamma-D-glutamyl-meso-2,6-diaminopimelate. ATP + UDP-N-acetylmuramoyl-L-alanyl-D-glutamate + meso-2,6-Diaminoheptanedioate <=> ADP + Orthophosphate + UDP-N-acetylmuramoyl-L-alanyl-gamma-D-glutamyl-meso-2,6-diaminopimelate (R02788, EC 6.3.2.13). Catalysed by UDP-N-acetylmuramoyl-L-alanyl-D-glutamate--2,6-diaminopimelate ligase: FHG12_02765.
- UDP-N-acetylmuramoyl-L-alanyl-gamma-D-glutamyl-meso-2,6-diaminopimelate => UDP-N-acetylmuramoyl-L-alanyl-D-glutamyl-6-carboxy-L-lysyl-D-alanyl-D-alanine. ATP + UDP-N-acetylmuramoyl-L-alanyl-gamma-D-glutamyl-meso-2,6-diaminopimelate + D-Alanyl-D-alanine <=> ADP + Orthophosphate + UDP-N-acetylmuramoyl-L-alanyl-D-glutamyl-6-carboxy-L-lysyl-D-alanyl-D-alanine (R04617, EC 6.3.2.10). Catalysed by Alr-MurF fusion protein: FHG12_06395; UDP-N-acetylmuramoyl-tripeptide--D-alanyl-D-alanine ligase: FHG12_10725.
- L-Homoserine <=> L-Aspartate 4-semialdehyde. L-Homoserine + NAD+ <=> L-Aspartate 4-semialdehyde + NADH + H+ (R01773, EC 1.1.1.3). Catalysed by homoserine dehydrogenase: FHG12_11185; bifunctional aspartokinase / homoserine dehydrogenase 1: thrA.
- L-Homoserine <=> L-Aspartate 4-semialdehyde. L-Homoserine + NADP+ <=> L-Aspartate 4-semialdehyde + NADPH + H+ (R01775, EC 1.1.1.3). Catalysed by homoserine dehydrogenase: FHG12_11185; bifunctional aspartokinase / homoserine dehydrogenase 1: thrA.

Modules complete in this genome:
- Lysine biosynthesis, DAP aminotransferase pathway, aspartate => lysine (M00527)
